Naphthalene degradation - Snodgrassella alvi
KEGG pathway salv00626
Organism: Snodgrassella alvi (Prokaryotes > Bacteria > Betaproteobacteria > Snodgrassella)
The steps and any description are KEGG's general ones. This genome's genes are matched to them by orthology.
Only part of this genome's gene assignments is listed here.
Class: Metabolism > Xenobiotics biodegradation and metabolism

## Reactions
1-Hydroxymethylnaphthalene => 1-Naphthaldehyde. 1-Hydroxymethylnaphthalene + NAD+ <=> 1-Naphthaldehyde + NADH + H+ (R06917, EC 1.1.1.1). Catalysed by S-(hydroxymethyl)glutathione dehydrogenase / alcohol dehydrogenase: SALWKB2_2103; alcohol dehydrogenase, propanol-preferring: SALWKB2_0534, SALWKB2_0677.
(2-Naphthyl)methanol => 2-Naphthaldehyde. (2-Naphthyl)methanol + NAD+ <=> 2-Naphthaldehyde + NADH + H+ (R06927, EC 1.1.1.1). Catalysed by S-(hydroxymethyl)glutathione dehydrogenase / alcohol dehydrogenase: SALWKB2_2103; alcohol dehydrogenase, propanol-preferring: SALWKB2_0534, SALWKB2_0677.
